CREB phosphorylation

Organism: Caenorhabditis elegans
Source: Reactome R-CEL-199920

Inferred computationally, by protein orthology, from the curated human pathway; names of forms and residue numbers follow that pathway's proteins.

Parent pathway: MAPK targets/ Nuclear events mediated by MAP kinases; Nuclear Events (kinase and transcription factor activation)

Steps (the source gives no order):

Reaction 1: MSK1 activates CREB
Reaction: ATP + crh-1 → ADP + phospho-crh-1 {O-phospho-L-serine at 133}
Compartment: nucleoplasm
Enzyme or catalyst: p-S212,S360,S376,T581-RPS6KA5 (rskn-2), protein serine/threonine kinase activity (EC 2.7.11.-)
Where:
  p-S212,S360,S376,T581-RPS6KA5 (rskn-2): with O-phospho-L-serine at 376, O-phospho-L-threonine at 581, O-phospho-L-serine at 360, O-phospho-L-serine at 212
Evidence (PubMed): 9687510
Follows, from another pathway: ERK1/2 phosphorylates MSK1 (in NCAM signaling for neurite out-growth); p38MAPK phosphorylates MSK1 (in ERK/MAPK targets)

Reaction 2: RSK1/2/3 phosphorylates CREB at Serine 119
Reaction: ATP + crh-1 → ADP + phospho-crh-1 {O-phospho-L-serine at 133}
Compartment: nucleoplasm
Enzyme or catalyst: Phospho-Ribosomal protein S6 kinase, protein serine/threonine kinase activity (EC 2.7.11.-)
Where:
  Phospho-Ribosomal protein S6 kinase = any of p-4S,T359,T573-RPS6KA1 (rskn-1), Homologues of p-4S,T356,T570-RPS6KA2, p-4S,T231,T365-RPS6KA3 (rskn-1)
  p-4S,T359,T573-RPS6KA1 (rskn-1): with O-phospho-L-serine at 221, O-phospho-L-serine at 363, O-phospho-L-serine at 380, O-phospho-L-serine at 732, O-phospho-L-threonine at 359, O-phospho-L-threonine at 573
  Homologues of p-4S,T356,T570-RPS6KA2 = any of p-4S,T356,T570-RPS6KA2 (F28C10.3), p-4S,T356,T570-RPS6KA2 (rskn-1)
  p-4S,T356,T570-RPS6KA2 (F28C10.3): with O-phospho-L-serine at 218, O-phospho-L-serine at 360, O-phospho-L-serine at 377, O-phospho-L-serine at 730, O-phospho-L-threonine at 356, O-phospho-L-threonine at 570
  p-4S,T356,T570-RPS6KA2 (rskn-1): with O-phospho-L-serine at 218, O-phospho-L-serine at 360, O-phospho-L-serine at 377, O-phospho-L-serine at 730, O-phospho-L-threonine at 356, O-phospho-L-threonine at 570
  p-4S,T231,T365-RPS6KA3 (rskn-1): with O-phospho-L-serine at 227, O-phospho-L-serine at 369, O-phospho-L-serine at 386, O-phospho-L-serine at 715, O-phospho-L-threonine at 231, O-phospho-L-threonine at 365
Evidence (PubMed): 9770464
Follows, from another pathway: ERK1/2/5 activate RSK1/2/3 (in ERK/MAPK targets)

Reaction 3: MAPKAPK2 phosphorylates CREB at Serine 133
Reaction: ATP + crh-1 → ADP + phospho-crh-1 {O-phospho-L-serine at 133}
Compartment: nucleoplasm
Enzyme or catalyst: Homologues of p-T222,S272-MAPKAPK2, protein serine/threonine kinase activity (EC 2.7.11.-)
Where:
  Homologues of p-T222,S272-MAPKAPK2 = any of p-T222,S272-MAPKAPK2 (mak-1), p-T222,S272-MAPKAPK2 (mak-2)
  p-T222,S272-MAPKAPK2 (mak-1): with O-phospho-L-threonine at 222, O-phospho-L-serine at 272
  p-T222,S272-MAPKAPK2 (mak-2): with O-phospho-L-threonine at 222, O-phospho-L-serine at 272
Evidence (PubMed): 7551568

Reaction 4: MSK1 activates ATF1
Reaction: crh-1 + ATP → phospho-crh-1 {O-phospho-L-serine at 63} + ADP
Compartment: nucleoplasm
Enzyme or catalyst: p-S212,S360,S376,T581-RPS6KA5 (rskn-2), protein serine/threonine kinase activity (EC 2.7.11.-)
Evidence (PubMed): 12414794
Follows, from another pathway: ERK1/2 phosphorylates MSK1 (in NCAM signaling for neurite out-growth); p38MAPK phosphorylates MSK1 (in ERK/MAPK targets)

Participating genes (6): F28C10.3, crh-1, mak-1, mak-2, rskn-1, rskn-2